UDP-N-acetyl-alpha-D-glucosamine biosynthesis in Melghirimyces algeriensis

Class: Nucleotide-sugar biosynthesis. Proteins placed by automatic annotation (unreviewed entries).

Sub-pathway: UDP-N-acetyl-alpha-D-glucosamine from N-acetyl-alpha-D-glucosamine 1-phosphate
Step 1 of 1: UDP-N-acetylglucosamine diphosphorylase (EC 2.7.7.23); glucosamine-1-phosphate N-acetyltransferase (EC 2.3.1.157). Genes: glmU (SAMN06264849_108161, A0A521EB22)
  N-acetyl-alpha-D-glucosamine 1-phosphate + UTP + H(+) = UDP-N-acetyl-alpha-D-glucosamine + diphosphate [RHEA:13509]
  alpha-D-glucosamine 1-phosphate + acetyl-CoA = N-acetyl-alpha-D-glucosamine 1-phosphate + CoA + H(+) [RHEA:13725]
